Organism: Marilutibacter alkalisoli. Proteins placed by automatic annotation (unreviewed entries).

Sub-pathway: 2-amino-4-hydroxy-6-hydroxymethyl-7,8-dihydropteridine diphosphate from 7,8-dihydroneopterin triphosphate
Step 3 of 4: dihydroneopterin aldolase (EC 4.1.2.25); 7,8-dihydroneopterin epimerase (EC 5.1.99.8). Genes: folB (FKV23_01200, A0A514BNB5)
  7,8-dihydroneopterin = 6-hydroxymethyl-7,8-dihydropterin + glycolaldehyde [RHEA:10540]
  7,8-dihydroneopterin = 7,8-dihydromonapterin [RHEA:45328]

Sub-pathway: 7,8-dihydrofolate from 2-amino-4-hydroxy-6-hydroxymethyl-7,8-dihydropteridine diphosphate and 4-aminobenzoate
Step 1 of 2: dihydropteroate synthase (EC 2.5.1.15). Genes: folP (FKV23_05540, A0A514BQH1)
  (7,8-dihydropterin-6-yl)methyl diphosphate + 4-aminobenzoate = 7,8-dihydropteroate + diphosphate [RHEA:19949]
Step 2 of 2: tetrahydrofolate synthase (EC 6.3.2.17); dihydrofolate synthase (EC 6.3.2.12). Genes: folC (FKV23_05040, A0A514BQE1)
  (6S)-5,6,7,8-tetrahydrofolyl-(gamma-L-Glu)(n) + L-glutamate + ATP = (6S)-5,6,7,8-tetrahydrofolyl-(gamma-L-Glu)(n+1) + ADP + phosphate + H(+) [RHEA:10580]
  7,8-dihydropteroate + L-glutamate + ATP = 7,8-dihydrofolate + ADP + phosphate + H(+) [RHEA:23584]
  (6R)-5,10-methylenetetrahydrofolyl-(gamma-L-Glu)(n) + L-glutamate + ATP = (6R)-5,10-methylenetetrahydrofolyl-(gamma-L-Glu)(n+1) + ADP + phosphate + H(+) [RHEA:51912]
  10-formyltetrahydrofolyl-(gamma-L-Glu)(n) + L-glutamate + ATP = 10-formyltetrahydrofolyl-(gamma-L-Glu)(n+1) + ADP + phosphate + H(+) [RHEA:51904]

Sub-pathway: 5,6,7,8-tetrahydrofolate from 7,8-dihydrofolate
Step 1 of 1: dihydrofolate reductase (EC 1.5.1.3). Genes: FKV23_12380 (A0A514BTX1)
  (6S)-5,6,7,8-tetrahydrofolate + NADP(+) = 7,8-dihydrofolate + NADPH + H(+) [RHEA:15009]

Not placed at a step:
Other members. Genes: folK (FKV23_01210, A0A514BNC3), folK (FKV23_06445, A0A514BQV4)

Pathway: tetrahydrofolate biosynthesis (cofactor biosynthesis) in Marilutibacter alkalisoli.
